DUMP biosynthesis in Idiomarina zobellii

Class: Pyrimidine metabolism. Proteins placed by automatic annotation (unreviewed entries).

Sub-pathway: dUMP from dCTP (dUTP route)
Step 1 of 2: dCTP deaminase (EC 3.5.4.13). Genes: dcd (AFK76_06815, A0A837NEW9)
  dCTP + H2O + H(+) = dUTP + NH4(+) [RHEA:22680]
Step 2 of 2: dUTP diphosphatase (EC 3.6.1.23). Genes: dut (AFK76_05045, A0A837NJM0)
  dUTP + H2O = dUMP + diphosphate + H(+) [RHEA:10248]
